Phenylalanine, tyrosine and tryptophan biosynthesis - Prescottella defluvii
KEGG pathway pdef00400
Organism: Prescottella defluvii (Prokaryotes > Bacteria > Actinomycetota > Prescottella)
The steps and any description are KEGG's general ones. This genome's genes are matched to them by orthology.
Only part of this genome's gene assignments is listed here.
Class: Metabolism > Amino acid metabolism

## Phenylalanine biosynthesis, chorismate => phenylpyruvate => phenylalanine (module M00024, partly present)
1) Chorismate <=> Prephenate (R01715, EC 5.4.99.5). Catalysed by chorismate mutase: P9209_24160.
2) Prephenate => Phenylpyruvate. Prephenate <=> Phenylpyruvate + H2O + CO2 (R01373, EC 4.2.1.51). Catalysed by prephenate dehydratase: pheA (P9209_02425).
3) Phenylpyruvate <=> L-Phenylalanine. Reaction R00694.

## Further reactions
Phosphoenolpyruvate + D-Erythrose 4-phosphate => 2-Dehydro-3-deoxy-D-arabino-heptonate 7-phosphate. Phosphoenolpyruvate + D-Erythrose 4-phosphate + H2O <=> 2-Dehydro-3-deoxy-D-arabino-heptonate 7-phosphate + Orthophosphate (R01826, EC 2.5.1.54). Catalysed by 3-deoxy-7-phosphoheptulonate synthase: P9209_27705.
3-Dehydroquinate <=> 3-Dehydroshikimate. 3-Dehydroquinate <=> 3-Dehydroshikimate + H2O (R03084, EC 4.2.1.10). Catalysed by 3-dehydroquinate dehydratase II: aroQ (P9209_20400).
Shikimate => Shikimate 3-phosphate. ATP + Shikimate <=> ADP + Shikimate 3-phosphate (R02412, EC 2.7.1.71). Catalysed by shikimate kinase: P9209_20410.
1-(2-Carboxyphenylamino)-1-deoxy-D-ribulose 5-phosphate <=> Indoleglycerol phosphate. 1-(2-Carboxyphenylamino)-1-deoxy-D-ribulose 5-phosphate <=> Indoleglycerol phosphate + CO2 + H2O (R03508, EC 4.1.1.48). Catalysed by indole-3-glycerol phosphate synthase: trpC (P9209_17530).
Indoleglycerol phosphate <=> L-Tryptophan. L-Serine + Indoleglycerol phosphate <=> L-Tryptophan + D-Glyceraldehyde 3-phosphate + H2O (R02722, EC 4.2.1.20). Catalysed by tryptophan synthase alpha chain: trpA (P9209_03785); tryptophan synthase beta chain: trpB (P9209_03790).
Prephenate <=> 3-(4-Hydroxyphenyl)pyruvate. Prephenate + NAD+ <=> 3-(4-Hydroxyphenyl)pyruvate + CO2 + NADH + H+ (R01728, EC 1.3.1.12). Catalysed by prephenate dehydrogenase: P9209_01605.
L-Arogenate => L-Phenylalanine. L-Arogenate <=> L-Phenylalanine + H2O + CO2 (R00691, EC 4.2.1.51). Catalysed by prephenate dehydratase: pheA.
Indoleglycerol phosphate <=> Indole. Indoleglycerol phosphate <=> Indole + D-Glyceraldehyde 3-phosphate (R02340, EC 4.2.1.20). Catalysed by tryptophan synthase alpha chain: trpA; tryptophan synthase beta chain: trpB.
Indole => L-Tryptophan. L-Serine + Indole <=> L-Tryptophan + H2O (R00674, EC 4.2.1.20). Catalysed by tryptophan synthase alpha chain: trpA; tryptophan synthase beta chain: trpB.
